Regulon: LOC107411020 targets
Species: Ziziphus jujuba
Database: PlantRegMap
Product: transcription factor PCL1
Method: promoter motif matches that lie in conserved elements or pass the FunTFBS conservation filter

Targets with a motif in a conserved element (38):
LOC107404422, LOC107404778, LOC107406503, LOC107406603, LOC107406962, LOC107408254, LOC107410578, LOC107411014, LOC107413130, LOC107413504, LOC107413908, LOC107414099, LOC107415091, LOC107415399, LOC107416235, LOC107416486, LOC107416937, LOC107417223, LOC107417230, LOC107418304, LOC107418800, LOC107419808, LOC107423011, LOC107423965, LOC107425729,
LOC107428615, LOC107429277, LOC107429546, LOC107430790, LOC107430813, LOC107430967, LOC107431724, LOC107431920, LOC107432376, LOC107432768, LOC107433258, LOC107433491, LOC107434608
